Target: Wipi2
Organism: Rattus norvegicus (translated from human by orthology)
Evidence: text mining, prediction, high-throughput screens or automatic expansion of pathway diagrams; not curated as such by hand
Identifier: Q6AY57
Protein name: WD repeat domain phosphoinositide-interacting protein 2

Text-mined or predicted regulation:
Mtor acts on Wipi2 [Sparser; PMID 32887506]
Transcription factors without a cited paper, each regulates transcription of Wipi2: A0A8I5ZMQ8, Egr1, Ets1, Foxa1, Foxp1, Hnf4a, Tfap2c [PAZAR, DoRothEA confidence D]; Bcl11a, Bcl6, Clock, Ebf1, Mef2c, Pax5, Rbpj [ReMap, DoRothEA confidence D]; Nrf1 [ENCODE-proximal]; Spi1 [ENCODE-proximal, PAZAR, DoRothEA confidence D]